Organism: Lolium perenne
Source: MapMan bin assignment (PLAZA 5.0)

Regulatory protein (2):
V3.Lp_chr1_0G13220 V3.Lp_chr2_0G3352

MapMan bin: Cell wall organisation > cellulose > cellulose synthase complex (CSC) > CSC assembly
Identifier: 21.1.1.2
Parent bin: Cell wall organisation > cellulose > cellulose synthase complex (CSC)
Child terms with annotated genes: Cell wall organisation > cellulose > cellulose synthase complex (CSC) > CSC assembly > regulatory protein (STELLO) (2)
